MapMan bin: Coenzyme metabolism > prenylquinone biosynthesis > plastoquinone biosynthesis > MSBQ-methyltransferase (APG1)
Species: Capsicum annuum
Database: MapMan bin assignment (PLAZA 5.0)
Identifier: 7.8.4.2
Parent bin: Coenzyme metabolism > prenylquinone biosynthesis > plastoquinone biosynthesis

Genes assigned to this bin (2):
- CAN.G605.5
- CAN.G638.85
